# Biotin metabolism - Nocardia yamanashiensis
KEGG pathway nya00780
Organism: Nocardia yamanashiensis (Prokaryotes > Bacteria > Actinomycetota > Nocardia)
Genes are placed on KEGG's reference pathway by orthology. The organism may not use every step.
Class: Metabolism > Metabolism of cofactors and vitamins

[Biotin biosynthesis, pimeloyl-ACP/CoA => biotin (module M00123, complete in this genome)]
(1) Pimeloyl-[acyl-carrier protein] => 8-Amino-7-oxononanoate. Pimeloyl-[acyl-carrier protein] + L-Alanine <=> 8-Amino-7-oxononanoate + Acyl-carrier protein + CO2 (R10124, EC 2.3.1.47). Catalysed by 8-amino-7-oxononanoate synthase: LTV02_34890.
(2) New starting compound: Pimeloyl-CoA => 8-Amino-7-oxononanoate. Pimeloyl-CoA + L-Alanine <=> 8-Amino-7-oxononanoate + CoA + CO2 (R03210, EC 2.3.1.47). Catalysed by 8-amino-7-oxononanoate synthase: LTV02_34890.
(3) 8-Amino-7-oxononanoate => 7,8-Diaminononanoate. S-Adenosyl-L-methionine + 8-Amino-7-oxononanoate <=> S-Adenosyl-4-methylthio-2-oxobutanoate + 7,8-Diaminononanoate (R03231, EC 2.6.1.62). Catalysed by adenosylmethionine---8-amino-7-oxononanoate aminotransferase: LTV02_34880.
(4) 7,8-Diaminononanoate => Dethiobiotin. ATP + 7,8-Diaminononanoate + CO2 <=> ADP + Orthophosphate + Dethiobiotin (R03182, EC 6.3.3.3). Catalysed by dethiobiotin synthetase: bioD (LTV02_34895).
(5) Dethiobiotin => Biotin. Dethiobiotin + Sulfur donor + 2 S-Adenosyl-L-methionine + 2 e- + 2 H+ <=> Biotin + 2 L-Methionine + 2 5'-Deoxyadenosine (R01078, EC 2.8.1.6). Catalysed by biotin synthase: bioB (LTV02_34960).

[Pimeloyl-ACP biosynthesis, BioC-BioH pathway, malonyl-ACP => pimeloyl-ACP (module M00572, partly present)]
(1) Malonyl-[acyl-carrier protein] => Malonyl-[acp] methyl ester. Reaction R09543. No gene is listed for this step.
(2) Malonyl-[acp] methyl ester => 3-Ketoglutaryl-[acp] methyl ester. Malonyl-[acp] methyl ester + Malonyl-[acyl-carrier protein] <=> 3-Ketoglutaryl-[acp] methyl ester + CO2 + Acyl-carrier protein (R10115, EC 2.3.1.179). Catalysed by 3-oxoacyl-[acyl-carrier-protein] synthase II: LTV02_35470, fabF (LTV02_00380).
(3) 3-Ketoglutaryl-[acp] methyl ester => 3-Hydroxyglutaryl-[acp] methyl ester. 3-Ketoglutaryl-[acp] methyl ester + NADPH + H+ <=> 3-Hydroxyglutaryl-[acp] methyl ester + NADP+ (R10116, EC 1.1.1.100). Catalysed by 3-oxoacyl-[acyl-carrier protein] reductase: LTV02_03810, LTV02_09400, LTV02_10665, LTV02_15645, LTV02_17010, LTV02_28795, LTV02_32830, fabG (LTV02_34205), LTV02_14820.
(4) 3-Hydroxyglutaryl-[acp] methyl ester => Enoylglutaryl-[acp] methyl ester. 3-Hydroxyglutaryl-[acp] methyl ester <=> Enoylglutaryl-[acp] methyl ester + H2O (R10117, EC 4.2.1.59). Catalysed by 3-hydroxyacyl-[acyl-carrier-protein] dehydratase: LTV02_00330, LTV02_00335.
(5) Enoylglutaryl-[acp] methyl ester => Glutaryl-[acp] methyl ester. Reaction R10118. No gene is listed for this step.
(6) Glutaryl-[acp] methyl ester => 3-Ketopimeloyl-[acp] methyl ester. Glutaryl-[acp] methyl ester + Malonyl-[acyl-carrier protein] <=> 3-Ketopimeloyl-[acp] methyl ester + CO2 + Acyl-carrier protein (R10119, EC 2.3.1.179). Catalysed by 3-oxoacyl-[acyl-carrier-protein] synthase II: LTV02_35470, fabF.
(7) 3-Ketopimeloyl-[acp] methyl ester => 3-Hydroxypimeloyl-[acp] methyl ester. 3-Ketopimeloyl-[acp] methyl ester + NADPH + H+ <=> 3-Hydroxypimeloyl-[acp] methyl ester + NADP+ (R10120, EC 1.1.1.100). Catalysed by 3-oxoacyl-[acyl-carrier protein] reductase: LTV02_03810, LTV02_09400, LTV02_10665, LTV02_15645, LTV02_17010, LTV02_28795, LTV02_32830, fabG, LTV02_14820.
(8) 3-Hydroxypimeloyl-[acp] methyl ester => Enoylpimeloyl-[acp] methyl ester. 3-Hydroxypimeloyl-[acp] methyl ester <=> Enoylpimeloyl-[acp] methyl ester + H2O (R10121, EC 4.2.1.59). Catalysed by 3-hydroxyacyl-[acyl-carrier-protein] dehydratase: LTV02_00330, LTV02_00335.
(9) Enoylpimeloyl-[acp] methyl ester => Pimeloyl-[acyl-carrier protein] methyl ester. Reaction R10122. No gene is listed for this step.
(10) Pimeloyl-[acyl-carrier protein] methyl ester => Pimeloyl-[acyl-carrier protein]. Reaction R09725. No gene is listed for this step.

[Further reactions]
8-Amino-7-(carboxyamino)nonanoate => Dethiobiotin. 8-Amino-7-(carboxyamino)nonanoate + ATP <=> Dethiobiotin + ADP + Orthophosphate (R12934, EC 6.3.3.3). Catalysed by dethiobiotin synthetase: bioD.
Biotin => Biotinyl-5'-AMP. ATP + Biotin <=> Diphosphate + Biotinyl-5'-AMP (R01074, EC 6.3.4.15). Catalysed by BirA family transcriptional regulator, biotin operon repressor / biotin---[acetyl-CoA-carboxylase] ligase: LTV02_25820.
Biotinyl-5'-AMP => Holo-[carboxylase]. Biotinyl-5'-AMP + Apo-[carboxylase] <=> AMP + Holo-[carboxylase] (R05145, EC 6.3.4.15). Catalysed by BirA family transcriptional regulator, biotin operon repressor / biotin---[acetyl-CoA-carboxylase] ligase: LTV02_25820.
Biotin sulfoxide => Biotin. Biotin sulfoxide + NADPH + H+ <=> Biotin + NADP+ + H2O (R10127, EC 1.-.-.-). Catalysed by biotin/methionine sulfoxide reductase: LTV02_04210.

[Modules complete in this genome]
Biotin biosynthesis, pimeloyl-ACP/CoA => biotin (M00123)
